Pathway: Pyrimidine metabolism - Micrococcus sp. KBS0714
KEGG pathway mick00240
Organism: Micrococcus sp. KBS0714 (Prokaryotes > Bacteria > Actinomycetota > Micrococcus)
Derived from the reference map by orthology, which does not show that the pathway is active here.
Class: Metabolism > Nucleotide metabolism

Pyrimidine deoxyribonucleotide biosynthesis, UDP => dTTP (module M00938, complete in this genome):
1. UDP => dUDP. dUDP + Thioredoxin disulfide + H2O <=> Thioredoxin + UDP (R02018, EC 1.17.4.1). Catalysed by ribonucleoside-diphosphate reductase alpha chain: nrdE (B1A86_00005125); ribonucleoside-diphosphate reductase beta chain: nrdF (B1A86_00005130).
2. dUDP <=> dUTP. ATP + dUDP <=> ADP + dUTP (R02331, EC 2.7.4.6). Catalysed by nucleoside-diphosphate kinase: B1A86_00004980.
3. dUTP => dUMP. dUTP + H2O <=> dUMP + Diphosphate (R02100, EC 3.6.1.23). Catalysed by dUTP diphosphatase: B1A86_00006505.
4. dUMP => dTMP. dUMP + 5,10-Methylenetetrahydrofolate <=> Dihydrofolate + dTMP (R02101, EC 2.1.1.45). Catalysed by thymidylate synthase: B1A86_00008715.
5. dTMP => dTDP. ATP + dTMP <=> ADP + dTDP (R02094, EC 2.7.4.9). Catalysed by dTMP kinase: B1A86_00001555.
6. dTDP <=> dTTP. ATP + dTDP <=> ADP + dTTP (R02093, EC 2.7.4.6). Catalysed by nucleoside-diphosphate kinase: B1A86_00004980.

Pyrimidine ribonucleotide biosynthesis, UMP => UDP/UTP,CDP/CTP (module M00052, complete in this genome):
1. UMP <=> UDP. ATP + UMP <=> ADP + UDP (R00158, EC 2.7.4.22). Catalysed by uridylate kinase: B1A86_00003270.
2. UDP <=> UTP. ATP + UDP <=> ADP + UTP (R00156, EC 2.7.4.6). Catalysed by nucleoside-diphosphate kinase: B1A86_00004980.
3. UTP => CTP. ATP + UTP + Ammonia <=> ADP + Orthophosphate + CTP (R00571, EC 6.3.4.2). Catalysed by CTP synthase: B1A86_00007070. Alternatively: ATP + UTP + L-Glutamine + H2O <=> ADP + Orthophosphate + CTP + L-Glutamate (R00573, EC 6.3.4.2). Catalysed by CTP synthase: B1A86_00007070.
4. CTP <=> CDP. ATP + CDP <=> ADP + CTP (R00570, EC 2.7.4.6). Catalysed by nucleoside-diphosphate kinase: B1A86_00004980.

Deoxyribonucleotide biosynthesis, ADP/GDP/CDP/UDP => dATP/dGTP/dCTP/dUTP (module M00053, complete in this genome):
1. ADP => dADP. dADP + Thioredoxin disulfide + H2O <=> Thioredoxin + ADP (R02017, EC 1.17.4.1). Catalysed by ribonucleoside-diphosphate reductase alpha chain: nrdE; ribonucleoside-diphosphate reductase beta chain: nrdF.
2. dADP => dATP. ATP + dADP <=> ADP + dATP (R01137, EC 2.7.4.6). Catalysed by nucleoside-diphosphate kinase: B1A86_00004980.
3. New starting compound: GDP => dGDP. dGDP + Thioredoxin disulfide + H2O <=> GDP + Thioredoxin (R02019, EC 1.17.4.1). Catalysed by ribonucleoside-diphosphate reductase alpha chain: nrdE; ribonucleoside-diphosphate reductase beta chain: nrdF.
4. dGDP => dGTP. ATP + dGDP <=> ADP + dGTP (R01857, EC 2.7.4.6). Catalysed by nucleoside-diphosphate kinase: B1A86_00004980.
5. New starting compound: CDP => dCDP. dCDP + Thioredoxin disulfide + H2O <=> Thioredoxin + CDP (R02024, EC 1.17.4.1). Catalysed by ribonucleoside-diphosphate reductase alpha chain: nrdE; ribonucleoside-diphosphate reductase beta chain: nrdF.
6. dCDP <=> dCTP. ATP + dCDP <=> ADP + dCTP (R02326, EC 2.7.4.6). Catalysed by nucleoside-diphosphate kinase: B1A86_00004980.
7. New starting compound: UDP => dUDP. Reaction R02018 (nrdE, nrdF), as in step 1 of module M00938.
8. dUDP <=> dUTP. Reaction R02331 (B1A86_00004980), as in step 2 of module M00938.

De novo pyrimidine biosynthesis, glutamine (+ PRPP) => UMP (module M00051, partly present):
1. L-Glutamine => Carbamoyl phosphate. 2 ATP + L-Glutamine + HCO3- + H2O <=> 2 ADP + Orthophosphate + L-Glutamate + Carbamoyl phosphate (R00575, EC 6.3.5.5). Catalysed by carbamoyl-phosphate synthase large subunit: carB (B1A86_00006195); carbamoyl-phosphate synthase small subunit: carA (B1A86_00006200).
2. Carbamoyl phosphate => N-Carbamoyl-L-aspartate. Carbamoyl phosphate + L-Aspartate <=> Orthophosphate + N-Carbamoyl-L-aspartate (R01397, EC 2.1.3.2). Catalysed by aspartate carbamoyltransferase catalytic subunit: B1A86_00006215.
3. N-Carbamoyl-L-aspartate <=> (S)-Dihydroorotate. (S)-Dihydroorotate + H2O <=> N-Carbamoyl-L-aspartate (R01993, EC 3.5.2.3). Catalysed by dihydroorotase: B1A86_00006210.
4. (S)-Dihydroorotate <=> Orotate. (S)-Dihydroorotate + Quinone <=> Orotate + Hydroquinone (R01868, EC 1.3.5.2). Catalysed by dihydroorotate dehydrogenase: B1A86_00006035.
5. Orotate + 5-Phospho-alpha-D-ribose 1-diphosphate <=> Orotidine 5'-phosphate. Orotidine 5'-phosphate + Diphosphate <=> Orotate + 5-Phospho-alpha-D-ribose 1-diphosphate (R01870, EC 2.4.2.10). Catalysed by orotate phosphoribosyltransferase: B1A86_00000695.
6. Orotidine 5'-phosphate => UMP. Orotidine 5'-phosphate <=> UMP + CO2 (R00965, EC 4.1.1.23). Catalysed by orotidine-5'-phosphate decarboxylase: pyrF (B1A86_00006190).

Further reactions:
* 3-Oxopropanoate => 3-Hydroxypropanoate. 3-Hydroxypropanoate + NADP+ <=> 3-Oxopropanoate + NADPH + H+ (R09289, EC 1.1.1.-). Catalysed by 3-hydroxypropanoate dehydrogenase: B1A86_00001120.
* Uracil => UMP. UMP + Diphosphate <=> Uracil + 5-Phospho-alpha-D-ribose 1-diphosphate (R00966, EC 2.4.2.9). Catalysed by uracil phosphoribosyltransferase: B1A86_00001440; pyrimidine operon attenuation protein / uracil phosphoribosyltransferase: pyrR (B1A86_00006220).
* UMP => Uridine. UMP + H2O <=> Uridine + Orthophosphate (R00963, EC 3.1.3.5). Catalysed by 5'-nucleotidase: B1A86_00001520, B1A86_00001515.
* Uridine => UMP. ATP + Uridine <=> ADP + UMP (R00964, EC 2.7.1.48). Catalysed by uridine kinase: B1A86_00005165.
* Uridine => UMP. UTP + Uridine <=> UDP + UMP (R00967). Catalysed by uridine kinase: B1A86_00005165.
* Uridine => UMP. GTP + Uridine <=> GDP + UMP (R00968, EC 2.7.1.48). Catalysed by uridine kinase: B1A86_00005165.
* Uridine => UMP. ITP + Uridine <=> IDP + UMP (R00970). Catalysed by uridine kinase: B1A86_00005165.
* Uridine => UMP. dGTP + Uridine <=> dGDP + UMP (R01880). Catalysed by uridine kinase: B1A86_00005165.
* Uridine => UMP. dTTP + Uridine <=> dTDP + UMP (R02097). Catalysed by uridine kinase: B1A86_00005165.
* Uridine => UMP. dCTP + Uridine <=> dCDP + UMP (R02327). Catalysed by uridine kinase: B1A86_00005165.
* Uridine => UMP. dUTP + Uridine <=> dUDP + UMP (R02332). Catalysed by uridine kinase: B1A86_00005165.
* dUMP => dUDP. ATP + dUMP <=> ADP + dUDP (R02098, EC 2.7.4.9). Catalysed by dTMP kinase: B1A86_00001555.
* dUMP => Deoxyuridine. dUMP + H2O <=> Deoxyuridine + Orthophosphate (R02102, EC 3.1.3.5). Catalysed by 5'-nucleotidase: B1A86_00001520, B1A86_00001515.
* Deoxyuridine => dUMP. ATP + Deoxyuridine <=> ADP + dUMP (R02099, EC 2.7.1.21). Catalysed by thymidine kinase: B1A86_00000755.
* Deoxyuridine <=> Uracil. Deoxyuridine + Orthophosphate <=> Uracil + 2-Deoxy-D-ribose 1-phosphate (R02484, EC 2.4.2.4). Catalysed by thymidine phosphorylase: B1A86_00002210.
* dTMP => Thymidine. dTMP + H2O <=> Thymidine + Orthophosphate (R01569, EC 3.1.3.5). Catalysed by 5'-nucleotidase: B1A86_00001520, B1A86_00001515.
* Thymidine => dTMP. ATP + Thymidine <=> ADP + dTMP (R01567, EC 2.7.1.21). Catalysed by thymidine kinase: B1A86_00000755.
* Thymidine <=> Thymine + 2-Deoxy-D-ribose 1-phosphate. Thymidine + Orthophosphate <=> Thymine + 2-Deoxy-D-ribose 1-phosphate (R01570, EC 2.4.2.4). Catalysed by thymidine phosphorylase: B1A86_00002210.
* dTTP => dTMP. dTTP + H2O <=> dTMP + Diphosphate (R11323, EC 3.6.1.-). Catalysed by nucleoside triphosphate pyrophosphatase: B1A86_00002705.
* UTP => UMP. UTP + H2O <=> UMP + Diphosphate (R00662, EC 3.6.1.-). Catalysed by nucleoside triphosphate pyrophosphatase: B1A86_00002705.
* CTP => CMP. CTP + H2O <=> CMP + Diphosphate (R00515, EC 3.6.1.-). Catalysed by nucleoside triphosphate pyrophosphatase: B1A86_00002705.
* Cytidine => CMP. ATP + Cytidine <=> ADP + CMP (R00513, EC 2.7.1.48). Catalysed by uridine kinase: B1A86_00005165.
* CMP => Cytidine. CMP + H2O <=> Cytidine + Orthophosphate (R00511, EC 3.1.3.5). Catalysed by 5'-nucleotidase: B1A86_00001520, B1A86_00001515.
* Cytidine => CMP. UTP + Cytidine <=> UDP + CMP (R00516). Catalysed by uridine kinase: B1A86_00005165.
* CMP <=> CDP. ATP + CMP <=> ADP + CDP (R00512, EC 2.7.4.25). Catalysed by CMP/dCMP kinase: cmk (B1A86_00007010).
* dCMP => Deoxycytidine. dCMP + H2O <=> Deoxycytidine + Orthophosphate (R01664, EC 3.1.3.5). Catalysed by 5'-nucleotidase: B1A86_00001520, B1A86_00001515.
* dCMP <=> dCDP. ATP + dCMP <=> ADP + dCDP (R01665, EC 2.7.4.25). Catalysed by CMP/dCMP kinase: cmk.
* 2'-Deoxy-5-hydroxymethylcytidine-5'-diphosphate => 2'-Deoxy-5-hydroxymethylcytidine-5'-triphosphate. 2'-Deoxy-5-hydroxymethylcytidine-5'-diphosphate + ATP <=> 2'-Deoxy-5-hydroxymethylcytidine-5'-triphosphate + ADP (R00139, EC 2.7.4.6). Catalysed by nucleoside-diphosphate kinase: B1A86_00004980.
* Deoxycytidine => Deoxyuridine. Deoxycytidine + H2O <=> Deoxyuridine + Ammonia (R02485, EC 3.5.4.5). Catalysed by cytidine deaminase: B1A86_00002205.
* dCTP => dUTP. dCTP + H2O <=> dUTP + Ammonia (R02325, EC 3.5.4.13). Catalysed by dCTP deaminase: B1A86_00009425.
* Cytidine => CMP. GTP + Cytidine <=> GDP + CMP (R00517, EC 2.7.1.48). Catalysed by uridine kinase: B1A86_00005165.
* Cytidine => CMP. dATP + Cytidine <=> dADP + CMP (R01548). Catalysed by uridine kinase: B1A86_00005165.
* Cytidine => Uridine. Cytidine + H2O <=> Uridine + Ammonia (R01878, EC 3.5.4.5). Catalysed by cytidine deaminase: B1A86_00002205.
* Cytidine => CMP. dGTP + Cytidine <=> dGDP + CMP (R02091). Catalysed by uridine kinase: B1A86_00005165.
* Cytidine => CMP. dCTP + Cytidine <=> dCDP + CMP (R02371). Catalysed by uridine kinase: B1A86_00005165.
* Cytidine => CMP. dUTP + Cytidine <=> dUDP + CMP (R02372). Catalysed by uridine kinase: B1A86_00005165.

Modules complete in this genome:
* Pyrimidine ribonucleotide biosynthesis, UMP => UDP/UTP,CDP/CTP (M00052)
* Deoxyribonucleotide biosynthesis, ADP/GDP/CDP/UDP => dATP/dGTP/dCTP/dUTP (M00053)
* Pyrimidine deoxyribonucleotide biosynthesis, UDP => dTTP (M00938)
